Lipid IV(A) biosynthesis in Thermomonas hydrothermalis

Class: Glycolipid biosynthesis. Proteins placed by automatic annotation (unreviewed entries).

Sub-pathway: lipid IV(A) from (3R)-3-hydroxytetradecanoyl-[acyl-carrier-protein] and UDP-N-acetyl-alpha-D-glucosamine
Step 1 of 6: acyl-[acyl-carrier-protein]--UDP-N-acetylglucosamine O-acyltransferase (EC 2.3.1.129). Genes: lpxA (SAMN02745204_00870, A0A1M4V8Y2)
  a (3R)-hydroxyacyl-[ACP] + UDP-N-acetyl-alpha-D-glucosamine = a UDP-3-O-[(3R)-3-hydroxyacyl]-N-acetyl-alpha-D-glucosamine + holo-[ACP] [RHEA:67812]
Step 2 of 6: UDP-3-O-acyl-N-acetylglucosamine deacetylase (EC 3.5.1.108). Genes: lpxC (SAMN02745204_00156, A0A1M4SD86)
  a UDP-3-O-[(3R)-3-hydroxyacyl]-N-acetyl-alpha-D-glucosamine + H2O = a UDP-3-O-[(3R)-3-hydroxyacyl]-alpha-D-glucosamine + acetate [RHEA:67816]
Step 4 of 6: UDP-2,3-diacylglucosamine diphosphatase (EC 3.6.1.54). Genes: lpxH (SAMN02745204_01055, A0A1M4W090)
  UDP-2-N,3-O-bis[(3R)-3-hydroxytetradecanoyl]-alpha-D-glucosamine + H2O = 2-N,3-O-bis[(3R)-3-hydroxytetradecanoyl]-alpha-D-glucosaminyl 1-phosphate + UMP + 2 H(+) [RHEA:25213]
Step 6 of 6: tetraacyldisaccharide 4'-kinase (EC 2.7.1.130). Genes: lpxK (SAMN02745204_00937, A0A1M4VHF1)
  a lipid A disaccharide + ATP = a lipid IVA + ADP + H(+) [RHEA:67840]
